AGORA2 Clostridium polynesiense MS1: Histidine metabolism
Organism: Clostridium polynesiense MS1
7 reactions and 8 genes.

1. Histidase, EC 4.3.1.3
   L-histidine -> Ammonium + Urocanate  (cytosol)
   Genes: TA89_RS06620

2. Urocanase, EC 4.2.1.49
   H2O + Urocanate -> 4-Imidazolone-5-propanoate  (cytosol)
   Genes: TA89_RS07790

3. Imidazolonepropionase, EC 3.5.2.7
   4-Imidazolone-5-propanoate + H2O -> N-Formimidoyl-L-glutamate + H+  (cytosol)
   Genes: TA89_RS07780

4. histidinol-phosphatase, EC 3.1.3.15
   H2O + L-Histidinol phosphate -> L-Histidinol + phosphate  (cytosol)
   Genes: TA89_RS11255

5. Histidinol-phosphate aminotransferase (EC 2.6.1.9)
   2-Oxoglutarate + L-Histidinol phosphate <-> L-glutamate + 3-(Imidazol-4-yl)-2-oxopropyl phosphate  (cytosol)
   Genes: TA89_RS10670 and TA89_RS10670

6. Imidazole Acetaldeyde Dehydrogenase, EC 1.2.1.3
   H2O + imidazole-4-acetaldehyde + NAD+ -> 2 H+ + imidazol-4-ylacetate + NADH  (cytosol)
   Genes: TA89_RS08485 or TA89_RS03595

7. iad[c] amidohydrolase, EC 3.5.1.4
   H2O + Indole-3-acetamide -> indole-3-acetate + Ammonium  (cytosol)
   Genes: TA89_RS15665